Pathway: Base excision repair - Pseudomonas batumici
KEGG pathway pbam03410
Organism: Pseudomonas batumici (Prokaryotes > Bacteria > other Gammaproteobacteria > Pseudomonas)
The steps and any description are KEGG's general ones. This genome's genes are matched to them by orthology.
Only part of this genome's gene assignments is listed here.
Class: Genetic Information Processing > Replication and repair

Genes:
- NUH87_17045: DNA-3-methyladenine glycosylase I [K01246; EC 3.2.2.20]
- ligA (NUH87_08785): DNA ligase (NAD+) [K01972; EC 6.5.1.2]
- ligB (NUH87_19320): DNA ligase (NAD+) [K01972; EC 6.5.1.2]
- polA (NUH87_16720): DNA polymerase I [K02335; EC 2.7.7.7]
- mutY (NUH87_15650): A/G-specific adenine glycosylase [K03575; EC 3.2.2.31]
- ung (NUH87_23390): uracil-DNA glycosylase [K03648; EC 3.2.2.27]
- mug (NUH87_07245): double-stranded uracil-DNA glycosylase [K03649; EC 3.2.2.28]
- recJ (NUH87_11890): single-stranded-DNA-specific exonuclease [K07462; EC 3.1.-.-]
- mutM (NUH87_18940): formamidopyrimidine-DNA glycosylase [K10563; EC 3.2.2.23, 4.2.99.18]
- nth (NUH87_23230): endonuclease III [K10773; EC 3.2.2.-, 4.2.99.18]
- NUH87_21755: AlkA N-terminal domain-containing protein [K13529; EC 3.2.2.21]
